Galactose metabolism in Acer yangbiense

Class: Carbohydrate metabolism. Proteins placed by automatic annotation (unreviewed entries).

Member: UDP-glucose 4-epimerase (EC 5.1.3.2). Genes: EZV62_023485 (A0A5C7H276), EZV62_023200 (A0A5C7H347)
  UDP-alpha-D-glucose = UDP-alpha-D-galactose [RHEA:22168]
Other members. Genes: EZV62_015589 (A0A5C7HL63), EZV62_007587 (A0A5C7IC11)
